Path2Models BMID000000141350: Histidine metabolism
Organism: Serratia sp. AS12
20 reactions and 35 genes.
The model assigns no subsystems; reactions are grouped by the KEGG pathway of their KEGG reaction, so a group may be only a fragment of its pathway. Arrows are two-way because the pipeline did not curate directions.

1. 4-imidazolone-5-propanoate amidohydrolase, EC 3.5.2.7
   H(+) + H2O + 4-Imidazolone-5-propanoate <-> H(+) + N-formimidoyl-L-glutamate(1-)  (intracellular)
   Genes: SerAS12_2016 or MetaCyc_GH4I_2078_MONOMER
   KEGG R02288

2. N-Formimino-L-glutamate iminohydrolase, EC 3.5.3.13
   H2O + N-formimidoyl-L-glutamate(1-) <-> N-formyl-L-glutamate(2-) + NH4(+)  (intracellular)
   Genes: SerAS12_2018 or MetaCyc_GH4I_2080_MONOMER
   KEGG R02286

3. N-Formyl-L-glutamate amidohydrolase, EC 3.5.1.68
   formate + L-glutamate <-> N-formyl-L-glutamate(2-) + H2O  (intracellular)
   Genes: MetaCyc_GH4I_2077_MONOMER or MetaCyc_GH4I_2638_MONOMER
   KEGG R00525

4. L-histidine ammonia-lyase (urocanate-forming), EC 4.3.1.3
   NH4(+) + trans-urocanate <-> L-histidine zwitterion  (intracellular)
   Genes: SerAS12_0735 or SerAS12_3330 or MetaCyc_GH4I_765_MONOMER or MetaCyc_GH4I_3402_MONOMER
   KEGG R01168

5. L-histidinal:NAD+ oxidoreductase, EC 1.1.1.23
   H2O + L-histidinal + NAD(+) <-> 2 H(+) + NADH(2-) + L-histidine zwitterion  (intracellular)
   Genes: SerAS12_1586 or SerAS12_2030 or MetaCyc_GH4I_1639_MONOMER or MetaCyc_GH4I_2092_MONOMER
   KEGG R01163

6. L-Histidinol:NAD+ oxidoreductase, EC 1.1.1.23
   H(+) + NADH(2-) + L-histidinal <-> L-histidinol(1+) + NAD(+)  (intracellular)
   Genes: SerAS12_1586 or SerAS12_2030 or MetaCyc_GH4I_1639_MONOMER or MetaCyc_GH4I_2092_MONOMER
   KEGG R03012

7. L-Histidinol-phosphate phosphohydrolase, EC 3.1.3.15
   L-histidinol(1+) + phosphate <-> L-histidinol phosphate(1-) + H2O  (intracellular)
   Genes: SerAS12_1584 or MetaCyc_GH4I_1637_MONOMER
   KEGG R03013

8. 5-Amino-2-oxopentanoate:2-oxoglutarate aminotransferase, EC 2.6.1.9
   3-(imidazol-4-yl)-2-oxopropyl phosphate(2-) + L-glutamate <-> L-histidinol phosphate(1-) + 2-oxoglutarate  (intracellular)
   Genes: SerAS12_1585 or SerAS12_2023 or MetaCyc_GH4I_1638_MONOMER or MetaCyc_GH4I_2085_MONOMER
   KEGG R03243

9. R00270
   H(+) + H2O + 4-oxoglutaramate <-> H(+) + NH4(+) + 2-oxoglutarate  (intracellular)
   KEGG R00270

10. Imidazole acetaldehyde:NAD+ oxidoreductase, EC 1.2.1.3
   2 H(+) + NADH(2-) + imidazole-4-acetate <-> imidazole-4-acetaldehyde + H2O + NAD(+)  (intracellular)
   Genes: MetaCyc_GH4I_3210_MONOMER
   KEGG R04065

11. N-Formimino-L-glutamate formiminohydrolase, EC 3.5.3.8
   H2O + N-formimidoyl-L-glutamate(1-) <-> formamide + L-glutamate  (intracellular)
   Genes: SerAS12_2015 or MetaCyc_GH4I_4880_MONOMER
   KEGG R02285

12. R04558, EC 2.4.2.-, 4.1.3.-
   H(+) + D-erythro-1-(imidazol-4-yl)glycerol 3-phosphate(2-) + 5-amino-1-(5-phospho-D-ribosyl)imidazole-4-carboxamide(2-) + L-glutamate <-> 5-[(5-phospho-1-deoxy-D-ribulos-1-ylimino)methylamino]-1-(5-phospho-D-ribosyl)imidazole-4-carboxamide + L-glutamine zwitterion  (intracellular)
   Genes: SerAS12_1581 or SerAS12_1583 or MetaCyc_GH4I_1634_MONOMER or MetaCyc_GH4I_1636_MONOMER
   KEGG R04558

13. N-(5'-Phospho-D-ribosylformimino)-5-amino-1- (5''-phospho-D-ribosyl)-4-imidazolecarboxamide ketol-isomerase, EC 5.3.1.16
   1-(5-phospho-D-ribosyl)-5-[(5-phospho-D-ribosylamino)methylideneamino]imidazole-4-carboxamide(4-) <-> 5-[(5-phospho-1-deoxy-D-ribulos-1-ylimino)methylamino]-1-(5-phospho-D-ribosyl)imidazole-4-carboxamide  (intracellular)
   Genes: SerAS12_1582 or MetaCyc_GH4I_1635_MONOMER
   KEGG R04640

14. 5-Formiminotetrahydrofolate:L-glutamate N-formiminotransferase, EC 2.1.2.5, 4.3.1.4
   L-glutamate + 5-formimidoyltetrahydrofolate(2-) <-> N-formimidoyl-L-glutamate(1-) + (6S)-5,6,7,8-tetrahydrofolate  (intracellular)
   Genes: SerAS12_2015
   KEGG R02287

15. 4,5-Dihydro-4-oxo-5-imidazolepropanoate hydro-lyase, EC 4.2.1.49
   H(+) + 4-Imidazolone-5-propanoate <-> H(+) + H2O + trans-urocanate  (intracellular)
   Genes: SerAS12_0736 or MetaCyc_GH4I_766_MONOMER
   KEGG R02914

16. 1-(5-phospho-D-ribosyl)-ATP:diphosphate phospho-alpha-D-ribosyl-transferase, EC 2.4.2.17
   ATP + 5-phosphoribosyl diphosphate <-> diphosphate(3-) + 1-(5-phospho-D-ribosyl)-ATP  (intracellular)
   Genes: SerAS12_1587 or MetaCyc_GH4I_1640_MONOMER
   KEGG R01071

17. Phosphoribosyl-ATP pyrophosphohydrolase, EC 3.6.1.31
   H(+) + diphosphate(3-) + 1-(5-phosphoribosyl)-5'-AMP <-> 1-(5-phospho-D-ribosyl)-ATP + H2O  (intracellular)
   Genes: SerAS12_1580 or MetaCyc_GH4I_1633_MONOMER
   KEGG R04035

18. D-erythro-1-(Imidazol-4-yl)glycerol 3-phosphate hydro-lyase, EC 4.2.1.19
   3-(imidazol-4-yl)-2-oxopropyl phosphate(2-) + H2O <-> D-erythro-1-(imidazol-4-yl)glycerol 3-phosphate(2-)  (intracellular)
   Genes: SerAS12_1584 or MetaCyc_GH4I_1637_MONOMER
   KEGG R03457

19. 1-(5-phospho-D-ribosyl)-AMP 1,6-hydrolase, EC 3.5.4.19
   1-(5-phospho-D-ribosyl)-5-[(5-phospho-D-ribosylamino)methylideneamino]imidazole-4-carboxamide(4-) <-> 1-(5-phosphoribosyl)-5'-AMP + H2O  (intracellular)
   Genes: SerAS12_1580 or MetaCyc_GH4I_1633_MONOMER
   KEGG R04037

20. R04282
   H(+) + H2O + 4-Imidazolone-5-propanoate <-> H(+) + formyl-isoglutamine  (intracellular)
   KEGG R04282